One subsystem of EMBL GEMs Roseovarius mucosus SMR3, a genome-scale metabolic model of Roseovarius mucosus SMR3: 3 reactions and 4 genes.
The model file names no subsystems; reactions are grouped by the subsystem or pathway that their identifiers have in BiGG, VMH, KEGG or MetaCyc, so a group may be only a fragment of its pathway.

- D-Glyceraldehyde + H+ + NADPH -> Glycerol + NADP+ in the cytosol. Alcohol dehydrogenase  glycerol  NADP (EC 1.1.1.72), encoded by WP_081507879.1.
- ATP + Dihydroxyacetone -> ADP + Dihydroxyacetone phosphate + H+ in the cytosol. Dihydroxyacetone kinase (EC 2.7.1.29), encoded by WP_081507687.1.
- D-Glyceraldehyde + H2O + NAD+ -> (R)-Glycerate + 2 H+ + NADH in the cytosol. D-Glyceraldehyde dehydrogenase (EC 1.2.1.3), encoded by WP_081506786.1 or WP_081508099.1.

Genes: WP_081507879.1, WP_081507687.1, WP_081506786.1, WP_081508099.1

Subsystem: Glycerolipid metabolism